Organism: Vanilla planifolia
Source: MapMan bin assignment (PLAZA 5.0)

Genes assigned to this bin (1):
- HPP92_025608

MapMan bin: Amino acid metabolism > biosynthesis > aspartate family > aspartate-derived amino acids > lysine > hydroxy-tetrahydrodihydrodipicolinate synthase
Identifier: 4.1.2.2.3.1
Parent bin: Amino acid metabolism > biosynthesis > aspartate family > aspartate-derived amino acids > lysine
